# Multi-process regulation > Programmed Cell Death (PCD) system > vacuole-mediated cell death > cysteine proteinase (VPE)

Organism: Phyllostachys edulis
Source: MapMan bin assignment (PLAZA 5.0)

Genes assigned to this bin (8):
- PH02Gene02047
- PH02Gene09726
- PH02Gene22160
- PH02Gene33474
- PH02Gene39687
- PH02Gene40348
- PH02Gene44039
- PH02Gene49407

Identifier: 27.2.4.1
Parent bin: Multi-process regulation > Programmed Cell Death (PCD) system > vacuole-mediated cell death
